(R)-pantothenate biosynthesis in Helicobacter apodemus

Class: Cofactor biosynthesis. Proteins placed by automatic annotation (unreviewed entries).

Sub-pathway: (R)-pantoate from 3-methyl-2-oxobutanoate
Step 1 of 2: 3-methyl-2-oxobutanoate hydroxymethyltransferase (EC 2.1.2.11). Genes: panB (LS72_008880, A0A4U8UCD2)
  (6R)-5,10-methylene-5,6,7,8-tetrahydrofolate + 3-methyl-2-oxobutanoate + H2O = 2-dehydropantoate + (6S)-5,6,7,8-tetrahydrofolate [RHEA:11824]

Sub-pathway: beta-alanine from L-aspartate
Step 1 of 1: aspartate 1-decarboxylase (EC 4.1.1.11). Genes: panD (LS72_007660, A0A099UDE3)
  L-aspartate + H(+) = beta-alanine + CO2 [RHEA:19497]

Sub-pathway: (R)-pantothenate from (R)-pantoate and beta-alanine
Step 1 of 1: pantoate--beta-alanine ligase (AMP-forming) (EC 6.3.2.1). Genes: panC (LS72_002540, A0A4V6I6Q7)
  (R)-pantoate + beta-alanine + ATP = (R)-pantothenate + AMP + diphosphate + H(+) [RHEA:10912]
